# Protein biosynthesis > translation initiation > Pre-Initiation Complex (PIC) module > eIF2 Met-tRNA binding factor activity > eIF2-GDP recycling complex (eIF2B) > component eIF2B-delta

Organism: Cucumis sativus L.
Source: MapMan bin assignment (PLAZA 5.0)

Genes assigned to this bin (2):
- CsaV3_1G003550
- CsaV3_1G003560

Identifier: 17.4.1.2.3.4
Parent bin: Protein biosynthesis > translation initiation > Pre-Initiation Complex (PIC) module > eIF2 Met-tRNA binding factor activity > eIF2-GDP recycling complex (eIF2B)
